L-proline biosynthesis in Winogradskyella sediminis

Class: Amino-acid biosynthesis. Proteins placed by automatic annotation (unreviewed entries).

Sub-pathway: L-glutamate 5-semialdehyde from L-glutamate
Step 1 of 2: glutamate 5-kinase (EC 2.7.2.11). Genes: proB (SAMN04489797_0955, A0A1H1PRV8)
  L-glutamate + ATP = L-glutamyl 5-phosphate + ADP [RHEA:14877]
Step 2 of 2: glutamate-5-semialdehyde dehydrogenase (EC 1.2.1.41). Genes: proA (SAMN04489797_0956, A0A1H1PSE9)
  L-glutamate 5-semialdehyde + phosphate + NADP(+) = L-glutamyl 5-phosphate + NADPH + H(+) [RHEA:19541]

Sub-pathway: L-proline from L-glutamate 5-semialdehyde
Step 1 of 1: pyrroline-5-carboxylate reductase (EC 1.5.1.2). Genes: proC (SAMN04489797_0954, A0A1H1PS06)
  L-proline + NAD(+) = (S)-1-pyrroline-5-carboxylate + NADH + 2 H(+) [RHEA:14105]
  L-proline + NADP(+) = (S)-1-pyrroline-5-carboxylate + NADPH + 2 H(+) [RHEA:14109]
Step 1 of 1: pyrroline-5-carboxylate reductase (EC 1.5.1.2). Genes: proC (SAMN04489797_1070, A0A1H1Q7J9)
  L-proline + NADP(+) = (S)-1-pyrroline-5-carboxylate + NADPH + 2 H(+) [RHEA:14109]
  L-proline + NAD(+) = (S)-1-pyrroline-5-carboxylate + NADH + 2 H(+) [RHEA:14105]

Not placed at a step:
Other members. Genes: SAMN04489797_2796 (A0A1H1WBA9)
